Organism: Streptomyces bungoensis. Proteins placed by automatic annotation (unreviewed entries).

Sub-pathway: UDP from UMP (UMPK route)
Step 1 of 1: UMP kinase (EC 2.7.4.22). Genes: pyrH (AQJ66_23585, A0A124I2Y7)
  UMP + ATP = UDP + ADP [RHEA:24400]

Sub-pathway: CTP from UDP
Step 2 of 2: CTP synthase (glutamine hydrolyzing) (EC 6.3.4.2). Genes: pyrG (AQJ66_16080, A0A117RD94)
  UTP + L-glutamine + ATP + H2O = CTP + L-glutamate + ADP + phosphate + 2 H(+) [RHEA:26426]
  L-glutamine + H2O = L-glutamate + NH4(+) [RHEA:15889]
  UTP + NH4(+) + ATP = CTP + ADP + phosphate + 2 H(+) [RHEA:16597]

Pathway: CTP biosynthesis via de novo pathway (pyrimidine metabolism) in Streptomyces bungoensis.
